EMBL GEMs Lactobacillus koreensis 26 25: Cysteine Metabolism
Organism: Lactobacillus koreensis 26 25
8 reactions and 7 genes.
The model file names no subsystems; reactions are grouped by the subsystem or pathway that their identifiers have in BiGG, VMH, KEGG or MetaCyc, so a group may be only a fragment of its pathway.

- Cys-Gly + H2O → L-Cysteine + Glycine in the cytosol. Alanyl aminopeptidase (cys-gly) (EC 3.4.13.18), encoded by WP_048735252.1 or WP_048735819.1.
- L-Cysteine → L-Alanine + Sulfur in the cytosol. Cysteine desulfurase, encoded by WP_048735819.1.
- ATP + GTP + H2O + Sulfate → Adenosine 5'-phosphosulfate + GDP + Phosphate + Diphosphate in the cytosol. Sulfate adenyltransferase (EC 2.7.7.4), encoded by WP_048735869.1.
- Adenosine 5'-phosphosulfate + ATP → ADP + H+ + 3'-Phosphoadenylyl sulfate in the cytosol. Adenylyl-sulfate kinase (EC 2.7.1.25), encoded by WP_048735628.1.
- 3'-Phosphoadenylyl sulfate + Reduced thioredoxin → 2 H+ + Adenosine 3',5'-bisphosphate + Sulfite + Oxidized thioredoxin in the cytosol. Phosphoadenylyl-sulfate reductase (thioredoxin) (EC 1.8.4.8), encoded by WP_048732071.1.
- H2O + Adenosine 3',5'-bisphosphate → AMP + Phosphate in the cytosol. 3',5'-bisphosphate nucleotidase (EC 3.1.3.7), no gene assigned.
- 5 H+ + 3 NADPH + Sulfite → 3 H2O + Hydrogen sulfide + 3 NADP+ in the cytosol. Sulfite reductase  NADPH2 (EC 1.8.1.2), encoded by WP_048735715.1.
- Acetyl-CoA + L-Serine ⇌ O-Acetyl-L-serine + CoA in the cytosol. Serine O-acetyltransferase (EC 2.3.1.30), encoded by WP_048734524.1.

Genes: WP_048735628.1, WP_048735252.1, WP_048735819.1, WP_048732071.1, WP_048735869.1, WP_048734524.1, WP_048735715.1